Organism: Paenibacillus validus. Proteins placed by automatic annotation (unreviewed entries).

Member: glucosamine-1-phosphate N-acetyltransferase (EC 2.3.1.157); UDP-N-acetylglucosamine diphosphorylase (EC 2.7.7.23). Genes: glmU (GNP93_22365, A0A7X2ZEC9)
  alpha-D-glucosamine 1-phosphate + acetyl-CoA = N-acetyl-alpha-D-glucosamine 1-phosphate + CoA + H(+) [RHEA:13725]
  N-acetyl-alpha-D-glucosamine 1-phosphate + UTP + H(+) = UDP-N-acetyl-alpha-D-glucosamine + diphosphate [RHEA:13509]

Pathway: LPS lipid A biosynthesis (bacterial outer membrane biogenesis) in Paenibacillus validus.
